A KEGG organism pathway
Organism: Dyadobacter fanqingshengii (Prokaryotes > Bacteria > Bacteroidota > Dyadobacter)
Genes are placed on KEGG's reference pathway by orthology. The organism may not use every step.

## Reactions
(S)-3-Hydroxyhexadecanoyl-CoA <=> 3-Oxopalmitoyl-CoA. (S)-3-Hydroxyhexadecanoyl-CoA + NAD+ <=> 3-Oxopalmitoyl-CoA + NADH + H+ (R04737, EC 1.1.1.35). Catalysed by 3-hydroxyacyl-CoA dehydrogenase: NFI81_20450.
3-Oxopalmitoyl-CoA <=> Tetradecanoyl-CoA + Acetyl-CoA. Tetradecanoyl-CoA + Acetyl-CoA <=> CoA + 3-Oxopalmitoyl-CoA (R03991, EC 2.3.1.16). Catalysed by acetyl-CoA acyltransferase: NFI81_20575.
(S)-3-Hydroxytetradecanoyl-CoA <=> 3-Oxotetradecanoyl-CoA. (S)-3-Hydroxytetradecanoyl-CoA + NAD+ <=> 3-Oxotetradecanoyl-CoA + NADH (R04739, EC 1.1.1.35). Catalysed by 3-hydroxyacyl-CoA dehydrogenase: NFI81_20450.
3-Oxotetradecanoyl-CoA <=> Lauroyl-CoA + Acetyl-CoA. Lauroyl-CoA + Acetyl-CoA <=> CoA + 3-Oxotetradecanoyl-CoA (R03858, EC 2.3.1.16). Catalysed by acetyl-CoA acyltransferase: NFI81_20575.
(S)-3-Hydroxydodecanoyl-CoA <=> 3-Oxododecanoyl-CoA. (S)-3-Hydroxydodecanoyl-CoA + NAD+ <=> 3-Oxododecanoyl-CoA + NADH + H+ (R04741, EC 1.1.1.35). Catalysed by 3-hydroxyacyl-CoA dehydrogenase: NFI81_20450.
3-Oxododecanoyl-CoA <=> Decanoyl-CoA + Acetyl-CoA. Decanoyl-CoA + Acetyl-CoA <=> CoA + 3-Oxododecanoyl-CoA (R04742, EC 2.3.1.16). Catalysed by acetyl-CoA acyltransferase: NFI81_20575.
(S)-Hydroxydecanoyl-CoA <=> 3-Oxodecanoyl-CoA. (S)-Hydroxydecanoyl-CoA + NAD+ <=> 3-Oxodecanoyl-CoA + NADH + H+ (R04743, EC 1.1.1.35). Catalysed by 3-hydroxyacyl-CoA dehydrogenase: NFI81_20450.
3-Oxodecanoyl-CoA <=> Octanoyl-CoA + Acetyl-CoA. Octanoyl-CoA + Acetyl-CoA <=> CoA + 3-Oxodecanoyl-CoA (R03778, EC 2.3.1.16). Catalysed by acetyl-CoA acyltransferase: NFI81_20575.
(S)-3-Hydroxyoctanoyl-CoA <=> 3-Oxooctanoyl-CoA. (S)-3-Hydroxyoctanoyl-CoA + NAD+ <=> 3-Oxooctanoyl-CoA + NADH + H+ (R04745, EC 1.1.1.35). Catalysed by 3-hydroxyacyl-CoA dehydrogenase: NFI81_20450.
3-Oxooctanoyl-CoA <=> Hexanoyl-CoA + Acetyl-CoA. Hexanoyl-CoA + Acetyl-CoA <=> CoA + 3-Oxooctanoyl-CoA (R04747, EC 2.3.1.16). Catalysed by acetyl-CoA acyltransferase: NFI81_20575.
Hexanoyl-CoA => trans-Hex-2-enoyl-CoA. Hexanoyl-CoA + FAD <=> trans-Hex-2-enoyl-CoA + FADH2 (R04751, EC 1.3.8.1). Catalysed by butyryl-CoA dehydrogenase: NFI81_23535.
(S)-Hydroxyhexanoyl-CoA <=> 3-Oxohexanoyl-CoA. (S)-Hydroxyhexanoyl-CoA + NAD+ <=> 3-Oxohexanoyl-CoA + NADH + H+ (R04748, EC 1.1.1.35). Catalysed by 3-hydroxyacyl-CoA dehydrogenase: NFI81_20450.
3-Oxohexanoyl-CoA <=> Butanoyl-CoA + Acetyl-CoA. Acetyl-CoA + Butanoyl-CoA <=> CoA + 3-Oxohexanoyl-CoA (R01177, EC 2.3.1.16, 2.3.1.9). Catalysed by acetyl-CoA C-acetyltransferase: NFI81_09440; acetyl-CoA acyltransferase: NFI81_20575.
Butanoyl-CoA => Crotonoyl-CoA. Butanoyl-CoA + FAD <=> FADH2 + Crotonoyl-CoA (R01175, EC 1.3.8.1). Catalysed by butyryl-CoA dehydrogenase: NFI81_23535.
(S)-3-Hydroxybutanoyl-CoA <=> Acetoacetyl-CoA. (S)-3-Hydroxybutanoyl-CoA + NAD+ <=> Acetoacetyl-CoA + NADH + H+ (R01975, EC 1.1.1.35). Catalysed by 3-hydroxyacyl-CoA dehydrogenase: NFI81_20450.
Acetoacetyl-CoA <=> Acetyl-CoA. 2 Acetyl-CoA <=> CoA + Acetoacetyl-CoA (R00238, EC 2.3.1.16, 2.3.1.9). Catalysed by acetyl-CoA C-acetyltransferase: NFI81_09440; acetyl-CoA acyltransferase: NFI81_20575.
Hexadecanoic acid <=> Palmitoyl-CoA. ATP + Hexadecanoic acid + CoA <=> AMP + Palmitoyl-CoA + Diphosphate (R01280, EC 6.2.1.3). Catalysed by long-chain-fatty-acid---CoA ligase: NFI81_22425.
Glutaryl-CoA => Crotonoyl-CoA. Glutaryl-CoA + FAD <=> FADH2 + Crotonoyl-CoA + CO2 (R02487, EC 1.3.8.6). Catalysed by glutaryl-CoA dehydrogenase: NFI81_10870, NFI81_25305.

## Compounds on the reference map, across all species
CoA; Acetyl-CoA; Aldehyde; Butanoyl-CoA; Palmitoyl-CoA; Fatty acid; Primary alcohol; Acyl-carrier protein; Hexadecanoic acid; Acetoacetyl-CoA; Reduced rubredoxin; Oxidized rubredoxin; Glutarate; Hexadecanal; Glutaryl-CoA; Long-chain fatty acid; 1-Hexadecanol; Crotonoyl-CoA; (S)-3-Hydroxybutanoyl-CoA; Alkane; Lauroyl-CoA; Octanoyl-CoA; Tetradecanoyl-CoA; L-Palmitoylcarnitine; 2-trans-Dodecenoyl-CoA; omega-Hydroxy fatty acid; (R)-3-Hydroxybutanoyl-CoA; alpha-Hydroxy fatty acid; (S)-3-Hydroxyhexadecanoyl-CoA; 3-Oxopalmitoyl-CoA; (S)-3-Hydroxytetradecanoyl-CoA; 3-Oxotetradecanoyl-CoA; (S)-3-Hydroxydodecanoyl-CoA; 3-Oxododecanoyl-CoA; (S)-Hydroxydecanoyl-CoA; 3-Oxodecanoyl-CoA; (S)-3-Hydroxyoctanoyl-CoA; 3-Oxooctanoyl-CoA; (S)-Hydroxyhexanoyl-CoA; 3-Oxohexanoyl-CoA; Hexanoyl-CoA; trans-Hex-2-enoyl-CoA; trans-Hexadec-2-enoyl-CoA; trans-Tetradec-2-enoyl-CoA; Decanoyl-CoA; trans-Dec-2-enoyl-CoA; trans-Oct-2-enoyl-CoA; trans,cis-Lauro-2,6-dienoyl-CoA; cis,cis-3,6-Dodecadienoyl-CoA; Long-chain acyl-[acyl-carrier protein]

This pathway is Fatty acid degradation - Dyadobacter fanqingshengii.
KEGG pathway dfq00071
Class: Metabolism > Lipid metabolism

## Modules complete in this genome
beta-Oxidation, acyl-CoA synthesis (M00086)

## Related pathways
Citrate cycle (TCA cycle); Fatty acid biosynthesis; Glycerolipid metabolism; Glyoxylate and dicarboxylate metabolism; Butanoate metabolism
